Organism: Clostridium argentinense CDC 2741. Proteins placed by automatic annotation (unreviewed entries).

Member: choline trimethylamine-lyase (EC 4.3.99.4). Genes: cutC (U732_3400, A0A0C1U4W8)
  choline = trimethylamine + acetaldehyde [RHEA:35095]
Member. Genes: cutD (U732_3401, A0A0C1U4Z8)
  glycyl-[protein] + reduced [flavodoxin] + S-adenosyl-L-methionine = glycin-2-yl radical-[protein] + semiquinone [flavodoxin] + 5'-deoxyadenosine + L-methionine + H(+) [RHEA:61976]

Pathway: choline degradation (amine and polyamine metabolism) in Clostridium argentinense CDC 2741.
